# Nucleotide excision repair - Caldimonas brevitalea
KEGG pathway pbh03420
Organism: Caldimonas brevitalea (Prokaryotes > Bacteria > Betaproteobacteria > Caldimonas)
Genes are placed on KEGG's reference pathway by orthology. The organism may not use every step.
Class: Genetic Information Processing > Replication and repair

[Genes]
mfd (AAW51_2425): transcription-repair coupling factor [K03723; EC 5.6.2.4]
uvrA (AAW51_0162): excinuclease ABC subunit A [K03701]
uvrA (AAW51_4669): excinuclease ABC subunit A [K03701]
uvrB (AAW51_3236): excinuclease ABC subunit B [K03702]
uvrC (AAW51_2047): excinuclease ABC subunit C [K03703]
uvrD (AAW51_3867): DNA helicase [K03657; EC 5.6.2.4]
AAW51_3851: DNA polymerase I [K02335; EC 2.7.7.7]
AAW51_2582: NAD-dependent DNA ligase LigA [K01972; EC 6.5.1.2]
AAW51_3149: ATP-dependent DNA helicase [K10844; EC 5.6.2.3]
